A KEGG organism pathway
Organism: Photorhabdus akhurstii (Prokaryotes > Bacteria > Enterobacteria > Photorhabdus)
Projected from a reference pathway through KEGG orthologs, so not all of it need apply to this organism.

Reactions:
  Chorismate <=> Isochorismate (R01717, EC 5.4.4.2). Catalysed by menaquinone-specific isochorismate synthase: B0X70_15755.
  Isochorismate => (2S,3S)-2,3-Dihydro-2,3-dihydroxybenzoate. Isochorismate + H2O <=> (2S,3S)-2,3-Dihydro-2,3-dihydroxybenzoate + Pyruvate (R03037, EC 3.3.2.1). Catalysed by bifunctional isochorismate lyase / aryl carrier protein: B0X70_13880.
  (2S,3S)-2,3-Dihydro-2,3-dihydroxybenzoate => 2,3-Dihydroxybenzoate. (2S,3S)-2,3-Dihydro-2,3-dihydroxybenzoate + NAD+ <=> 2,3-Dihydroxybenzoate + NADH + H+ (R01505, EC 1.3.1.28). Catalysed by 2,3-dihydro-2,3-dihydroxybenzoate dehydrogenase: B0X70_13875.
  2,3-Dihydroxybenzoate => Enterochelin. 6 ATP + 3 2,3-Dihydroxybenzoate + 3 L-Serine <=> Enterochelin + 6 AMP + 6 Diphosphate (R07644, EC 6.3.2.14). Catalysed by bifunctional isochorismate lyase / aryl carrier protein: B0X70_13880; enterobactin synthetase component D / holo-[acyl-carrier protein] synthase: B0X70_05425; 2,3-dihydroxybenzoate---[aryl-carrier protein] ligase: entE (B0X70_13885).

Other genes on the map:
  /: holo-[acyl-carrier protein] synthase [EC:6.3.2.14 2.7.8.7]
  B0X70_11885: salicylate synthase [K04783; EC 6.3.2.-]
  B0X70_11865: non-ribosomal peptide synthetase [K04784]
  B0X70_11875: hypothetical protein [K04785]
  B0X70_11870: non-ribosomal peptide synthetase [K04786]

This pathway is Biosynthesis of siderophore group nonribosomal peptides - Photorhabdus akhurstii.
KEGG pathway pakh01053
Class: Metabolism > Metabolism of terpenoids and polyketides
